Organism: Oryza sativa Japonica Group
Source: MapMan bin assignment (MapMan store resource 541)

Genes assigned to this bin (21):
LOC107276631, LOC134336364, LOC4324213, LOC4324648, LOC4324848, LOC4326868, LOC4326923, LOC4329093, LOC4329464, LOC4332795, LOC4332825, LOC4338107, LOC4338851, LOC4339772, LOC4346153, LOC4350572, LOC4352201, LOC_Os01g40960, LOC_Os09g08030, LOC_Os09g08270, LOC_Os09g08440

MapMan bin: Solute transport > carrier-mediated transport > TOC superfamily > sugar efflux transporter (SWEET)
Identifier: 24.2.6.1
Parent bin: Solute transport > carrier-mediated transport > TOC superfamily
